MapMan bin: Cell cycle organisation > germline development > central cell fertilization
Species: Populus trichocarpa
Database: MapMan bin assignment (PLAZA 5.0)
Identifier: 13.7.3
Parent bin: Cell cycle organisation > germline development
Child terms with annotated genes: Cell cycle organisation > germline development > central cell fertilization > regulatory factor (GLAUCE) (1)

Cell cycle organisation > germline development > central cell fertilization > regulatory factor (GLAUCE) (1):
- LOC7474394 (acyltransferase GLAUCE)
